Organism: Mus musculus (translated from human by orthology)

Regulation collected from pathway and interaction resources:
- Atr acts on [this gene product] [SPIKE; PMID 18077418]
- Egfr (Epidermal growth factor receptor) inhibits [this gene product] [PhosphoSite, REACH, SIGNOR, iPTMnet; PMID 25311788]
- Rara (Retinoic acid receptor alpha) activates [this gene product] [SPIKE; PMID 17239240]
- Rara (Retinoic acid receptor alpha) induces transcription of [this gene product] [DoRothEA-A, HTRI, HTRIdb, PAZAR, TFe, DoRothEA confidence A; PMID 17239240, 19279407]
- Ar (Androgen receptor) regulates transcription of [this gene product] [HTRIdb; PMID 20610535]
- Jun (Transcription factor Jun) induces transcription of [this gene product] [NTNU.Curated; PMID 14706456]
- Rarg (Retinoic acid receptor gamma) induces transcription of [this gene product] [HTRI, HTRIdb, DoRothEA confidence D; PMID 19279407]
- Rxra (Retinoic acid receptor RXR-alpha) induces transcription of [this gene product] [HTRI, HTRIdb, DoRothEA confidence D; PMID 19279407]
- Rxrb (Retinoic acid receptor RXR-beta) induces transcription of [this gene product] [HTRI, HTRIdb, DoRothEA confidence D; PMID 19279407]
- Tp53 (Cellular tumor antigen p53) represses transcription of [this gene product] [ExTRI, NTNU.Curated, PAZAR, DoRothEA confidence D; PMID 15659406]

Target: Gprc5a
Identifier: G5E8C3